L-serine biosynthesis in Marinimicrobium koreense

Class: Amino-acid biosynthesis. Proteins placed by automatic annotation (unreviewed entries).

Sub-pathway: L-serine from 3-phospho-D-glycerate
Step 1 of 3: phosphoglycerate dehydrogenase (EC 1.1.1.95); 2-oxoglutarate reductase (EC 1.1.1.399). Genes: EDC38_0505 (A0A3N1NJB5), EDC38_2106 (A0A3N1NRL4)
  (2R)-3-phosphoglycerate + NAD(+) = 3-phosphooxypyruvate + NADH + H(+) [RHEA:12641]
  (R)-2-hydroxyglutarate + NAD(+) = 2-oxoglutarate + NADH + H(+) [RHEA:49612]
Step 2 of 3: phosphoserine transaminase (EC 2.6.1.52). Genes: EDC38_0504 (A0A3N1NUS5)
  O-phospho-L-serine + 2-oxoglutarate = 3-phosphooxypyruvate + L-glutamate [RHEA:14329]
Step 3 of 3: phosphoserine phosphatase (EC 3.1.3.3). Genes: EDC38_1922 (A0A3N1NZR0)
  O-phospho-L-serine + H2O = L-serine + phosphate [RHEA:21208]
  O-phospho-D-serine + H2O = D-serine + phosphate [RHEA:24873]
